Acetyl-CoA biosynthesis in Nonomuraea deserti

Class: Metabolic intermediate biosynthesis. Proteins placed by automatic annotation (unreviewed entries).

Sub-pathway: acetyl-CoA from acetate
Step 1 of 2: acetate kinase (EC 2.7.2.1). Genes: ackA (E1292_32480, A0A4R4V3D4), ackA (E1292_21750, A0A4R4VSH5)
  acetate + ATP = acetyl phosphate + ADP [RHEA:11352]
Step 2 of 2: phosphate acetyltransferase (EC 2.3.1.8). Genes: E1292_39360 (A0A4R4V207)
  acetyl-CoA + phosphate = acetyl phosphate + CoA [RHEA:19521]
